Pentose phosphate pathway in Hymenobacter sedentarius

Class: Carbohydrate degradation. Proteins placed by automatic annotation (unreviewed entries).

Sub-pathway: D-glyceraldehyde 3-phosphate and beta-D-fructose 6-phosphate from D-ribose 5-phosphate and D-xylulose 5-phosphate (non-oxidative stage)
Step 2 of 3: transaldolase (EC 2.2.1.2). Genes: tal (AUC43_12645, A0A0U4BH41), tal (AUC43_05545, A0A0U4C0S7)
  D-sedoheptulose 7-phosphate + D-glyceraldehyde 3-phosphate = D-erythrose 4-phosphate + beta-D-fructose 6-phosphate [RHEA:17053]
